A KEGG organism pathway
Organism: Temnothorax nylanderi (Eukaryotes > Animals > Insects > Hymenoptera)
The steps and any description are KEGG's general ones. This genome's genes are matched to them by orthology.
Only part of this genome's gene assignments is listed here.

[Reactions]
- (GlcNAc)2 (Man)1 (PP-Dol)1 => (GlcNAc)2 (Man)2 (PP-Dol)1. GDP-D-mannose + G00003 <=> GDP + G00004 (R05973, EC 2.4.1.132). Catalysed by alpha-1,3/alpha-1,6-mannosyltransferase: Alg2 (139775019).
- (GlcNAc)2 (Man)2 (PP-Dol)1 => (GlcNAc)2 (Man)3 (PP-Dol)1. GDP-D-mannose + G00004 <=> GDP + G00005 (R06238, EC 2.4.1.257). Catalysed by alpha-1,3/alpha-1,6-mannosyltransferase: Alg2.
- (GlcNAc)4 (Man)3 (Asn)1 => (GlcNAc)5 (Man)3 (Asn)1. UDP-N-acetyl-D-glucosamine + G00015 <=> UDP + G00020 (R05987, EC 2.4.1.145). Catalysed by alpha-1,3-mannosylglycoprotein beta-1,4-N-acetylglucosaminyltransferase A/B: Mgat4a (139780272).
- (GlcNAc)4 (Man)3 (Asn)1 => Core fucose. GDP-L-fucose + G00015 <=> GDP + Core fucose (R05988, EC 2.4.1.68). Catalysed by glycoprotein 6-alpha-L-fucosyltransferase: Fuct6 (139776730).
- (GlcNAc)2 (Man)9 (Asn)1 => (GlcNAc)2 (Man)8 (Asn)1. H2O + G00011 <=> D-Mannose + G10694 (R06722, EC 3.2.1.209). Catalysed by endoplasmic reticulum Man9GlcNAc2 1,2-alpha-mannosidase: Alpha-man-ib (139774958).
- (Glc)3 (GlcNAc)2 (Man)9 (PP-Dol)1 + Protein asparagine => Dolichyl diphosphate + (Glc)3 (GlcNAc)2 (Man)9 (Asn)1. Protein asparagine + G00008 <=> Dolichyl diphosphate + G00009 (R05976, EC 2.4.99.18). Catalysed by dolichyl-diphosphooligosaccharide---protein glycosyltransferase subunit 4: 139771755; dolichyl-diphosphooligosaccharide---protein glycosyltransferase: Stt3a (139773115), Stt3b (139777124); dolichyl-diphosphooligosaccharide---protein glycosyltransferase subunit 1 (ribophorin I): 139774788; dolichyl-diphosphooligosaccharide---protein glycosyltransferase subunit 2 (ribophorin II): Ostdelta (139786065); dolichyl-diphosphooligosaccharide---protein glycosyltransferase subunit DDOST/WBP1: Ost48 (139772682); dolichyl-diphosphooligosaccharide---protein glycosyltransferase subunit MAGT1/TUSC3: Ostgamma (139781832); oligosaccharyltransferase complex subunit OSTC: 139783280; transmembrane protein 258: Kud (139780276).
- Dolichyl diphosphate => Dolichyl phosphate. Dolichyl diphosphate + H2O <=> Dolichyl phosphate + Orthophosphate (R01004, EC 3.6.1.43). Catalysed by dolichyldiphosphatase: 139784557.

This pathway is N-Glycan biosynthesis - Temnothorax nylanderi.
KEGG pathway tny00510
Class: Metabolism > Glycan biosynthesis and metabolism
